Biotin metabolism - Candidatus Blochmanniella vafra
KEGG pathway bva00780
Organism: Candidatus Blochmanniella vafra (Prokaryotes > Bacteria > Enterobacteria > Blochmanniella)
The steps and any description are KEGG's general ones. This genome's genes are matched to them by orthology.
Class: Metabolism > Metabolism of cofactors and vitamins

Biotin (vitamin H or vitamin B7) is the essential cofactor of biotin-dependent carboxylases, such as pyruvate carboxylase and acetyl-CoA carboxylase. Mammals cannot synthesize biotin, while in bacteria, fungi, and plants it is synthesized from pimelate thioester through different pathways. In E. coli and many organisms, pimelate thioester is derived from malonyl-ACP. The pathway starts with the methylation to malonyl-ACP methyl ester, followed by the fatty acid chain elongation cycle to form pimeloyl-ACP methyl ester, which is then demethylated to form pimeloyl-ACP. Pimeloyl-ACP is converted to biotin through the final four steps in the biotin bicyclic ring assembly, which are conserved among biotin-producing organisms. In B. subtilis, biotin is derived from pimeloyl-ACP formed by oxidative cleavage of long-chain acyl-ACPs. Some bacteria synthesize biotin from pimeloyl-CoA derived from pimelate. Biotin is covalently attached to biotin-dependent carboxylase by biotin protein ligase, also known as holocarboxylase synthase in mammals, to form an active holocarboxylase. After degradation of the biotinylated carboxylase into biocytin, it is further degraded by biotinidase to release free biotin, which is recycled in holocarboxylase synthesis. Biotin is catabolized by beta-oxidation of the valeric acid side chain or oxidation of sulfur in the heterocyclic ring.

Pimeloyl-ACP biosynthesis, BioC-BioH pathway, malonyl-ACP => pimeloyl-ACP (module M00572, partly present):
1) Malonyl-[acyl-carrier protein] => Malonyl-[acp] methyl ester. Reaction R09543. No gene is listed for this step.
2) Malonyl-[acp] methyl ester => 3-Ketoglutaryl-[acp] methyl ester. Malonyl-[acp] methyl ester + Malonyl-[acyl-carrier protein] <=> 3-Ketoglutaryl-[acp] methyl ester + CO2 + Acyl-carrier protein (R10115, EC 2.3.1.41). Catalysed by 3-oxoacyl-[acyl-carrier-protein] synthase I: fabB (BVAF_499).
3) 3-Ketoglutaryl-[acp] methyl ester => 3-Hydroxyglutaryl-[acp] methyl ester. 3-Ketoglutaryl-[acp] methyl ester + NADPH + H+ <=> 3-Hydroxyglutaryl-[acp] methyl ester + NADP+ (R10116, EC 1.1.1.100). Catalysed by 3-oxoacyl-[acyl-carrier protein] reductase: fabG (BVAF_407).
4) 3-Hydroxyglutaryl-[acp] methyl ester => Enoylglutaryl-[acp] methyl ester. 3-Hydroxyglutaryl-[acp] methyl ester <=> Enoylglutaryl-[acp] methyl ester + H2O (R10117, EC 4.2.1.59). Catalysed by 3-hydroxyacyl-[acyl-carrier-protein] dehydratase: fabZ (BVAF_285).
5) Enoylglutaryl-[acp] methyl ester => Glutaryl-[acp] methyl ester. Enoylglutaryl-[acp] methyl ester + NADPH + H+ <=> Glutaryl-[acp] methyl ester + NADP+ (R10118, EC 1.3.1.10). Catalysed by enoyl-[acyl-carrier protein] reductase I: fabI (BVAF_425).
6) Glutaryl-[acp] methyl ester => 3-Ketopimeloyl-[acp] methyl ester. Glutaryl-[acp] methyl ester + Malonyl-[acyl-carrier protein] <=> 3-Ketopimeloyl-[acp] methyl ester + CO2 + Acyl-carrier protein (R10119, EC 2.3.1.41). Catalysed by 3-oxoacyl-[acyl-carrier-protein] synthase I: fabB.
7) 3-Ketopimeloyl-[acp] methyl ester => 3-Hydroxypimeloyl-[acp] methyl ester. 3-Ketopimeloyl-[acp] methyl ester + NADPH + H+ <=> 3-Hydroxypimeloyl-[acp] methyl ester + NADP+ (R10120, EC 1.1.1.100). Catalysed by 3-oxoacyl-[acyl-carrier protein] reductase: fabG.
8) 3-Hydroxypimeloyl-[acp] methyl ester => Enoylpimeloyl-[acp] methyl ester. 3-Hydroxypimeloyl-[acp] methyl ester <=> Enoylpimeloyl-[acp] methyl ester + H2O (R10121, EC 4.2.1.59). Catalysed by 3-hydroxyacyl-[acyl-carrier-protein] dehydratase: fabZ.
9) Enoylpimeloyl-[acp] methyl ester => Pimeloyl-[acyl-carrier protein] methyl ester. Enoylpimeloyl-[acp] methyl ester + NADPH + H+ <=> Pimeloyl-[acyl-carrier protein] methyl ester + NADP+ (R10122, EC 1.3.1.10). Catalysed by enoyl-[acyl-carrier protein] reductase I: fabI.
10) Pimeloyl-[acyl-carrier protein] methyl ester => Pimeloyl-[acyl-carrier protein]. Reaction R09725. No gene is listed for this step.

Further reactions:
- Biotin => Biotinyl-5'-AMP. ATP + Biotin <=> Diphosphate + Biotinyl-5'-AMP (R01074, EC 6.3.4.15). Catalysed by BirA family transcriptional regulator, biotin operon repressor / biotin---[acetyl-CoA-carboxylase] ligase: birA (BVAF_185).
- Biotinyl-5'-AMP => Holo-[carboxylase]. Biotinyl-5'-AMP + Apo-[carboxylase] <=> AMP + Holo-[carboxylase] (R05145, EC 6.3.4.15). Catalysed by BirA family transcriptional regulator, biotin operon repressor / biotin---[acetyl-CoA-carboxylase] ligase: birA.
